Organism: Thioflavicoccus mobilis 8321, genome GCF_000327045.1 (Gammaproteobacteria); 5 of 37 orthologous groups of one pathway present.

- FlgN, Flagellar biosynthesis/type III secretory pathway chaperone FlgN (COG3418): THIMO_RS01390 (WP_015279309.1, 162 aa)
- MltE, Lytic murein transglycosylase or regulatory protein (may contain LysM/invasin domain), includes type III secretion system proteins IagB/IpgF/YsaH (COG0741): THIMO_RS02525 (WP_015279535.1, 474 aa), THIMO_RS03135 (WP_015279641.1, 298 aa), THIMO_RS06035 (WP_015280204.1, 240 aa), THIMO_RS09335 (WP_015280857.1, 225 aa), THIMO_RS09450 (WP_245538945.1, 275 aa), THIMO_RS12860 (WP_015281538.1, 688 aa), THIMO_RS14655 (WP_015281899.1, 322 aa)
- SctL, Flagellar biosynthesis/Type III secretion system stator protein FliH/YscL/OrgB/HrpE, SctL family (COG1317): THIMO_RS01305 (WP_015279292.1, 216 aa)
- SctN, Flagellar biosynthesis/Type III secretion system ATPase FliI/YscN/InvC/EscN, SctN family (COG1157): THIMO_RS01310 (WP_216593917.1, 439 aa)
- YopM, Type III secretion system effector YopM, contains leucine-rich repeats (COG4886): THIMO_RS18225 (WP_015280068.1, 1283 aa)
Not found in this genome: LcrH (COG6021), LcrQ (COG6030), SctA (COG6009), SctB (COG6010), SctD (COG6011), SctE (COG5613), SctF (COG6012), SctG (COG3126), SctI (COG6013), SctJ (COG4669), SctK (COG6014), SctO (COG6015), SctP (COG6016), SctQ (COG1886), SctR (COG4790), SctS (COG4794), SctT (COG4791), SctU (COG4792), SctV (COG4789), SctW (COG6017), SycN (COG6023), TyeA (COG6024), YlqH (COG2257), YopE (COG6025), YopH (COG5599), YopP (COG6026), YopR (COG6028), YopT (COG6029), YscB (COG6020), YscE (COG6019), YscG (COG6018), YscX (COG6022)

Pathway or system: Type III secretion system.
